Organism: Spermophilus dauricus. Proteins placed by automatic annotation (unreviewed entries).

Other members. Genes: ENSSDAG00000021017.1 (A0A8C9QEX1), ENSSDAG00000024815.1 (A0A8C9QKQ9), ENSSDAG00000006608.1 (A0A8C9UMJ8)

Pathway: glycogen metabolism (glycan biosynthesis) in Spermophilus dauricus.
